Organism: Homo sapiens
Evidence: text mining, prediction, high-throughput screens or automatic expansion of pathway diagrams; not curated as such by hand

Text-mined or predicted regulation:
- VDR (Vitamin D3 receptor) induces transcription of [this gene product] [ExTRI, GEREDB; PMID 17547532]
- Transcription factors without a cited paper, each regulates transcription of [this gene product]: CEBPA, CTCF, E2F1, EGR1, EPAS1, FOXA1, GATA3, HNF4A, RUNX1, STAT1 [PAZAR, DoRothEA confidence D]; TFAP2C [HOCOMOCO, PAZAR, DoRothEA confidence C]

Target: DPT
Identifier: Q07507
Protein name: Dermatopontin